steroid hormone biosynthetic pathway
Ictidomys tridecemlineatus, Rat Genome Database Pathway Ontology annotations

Those metabolic reactions involved in the synthesis of steroid hormones. All steroid hormones are derived from cholesterol. Steroid hormone metabolism is extremely complex and its molecular details are incompletely understood. De novo steroid biosynthesis is confined to very few tissues, primarily the adrenals, the gonads and the placenta.

Identifier: PW:0000040
Parent terms: is a steroid biosynthetic pathway; is a steroid hormone metabolic pathway
Child terms with annotated genes: C21-steroid hormone biosynthetic pathway (7); C19-steroid hormone biosynthetic pathway (11); C18-steroid hormone biosynthetic pathway (11)
Evidence codes: ISO sequence orthology

Genes annotated directly (7):
- Cyp19a1 (cytochrome P450 family 19 subfamily A member 1): ISO PMID:15583024
- Cyp11a1 (cytochrome P450 family 11 subfamily A member 1): ISO from SMPDB; ISO PMID:18821018
- Star (steroidogenic acute regulatory protein): ISO PMID:18821018
- Cyp17a1 (cytochrome P450 family 17 subfamily A member 1): ISO from SMPDB; ISO PMID:18821018
- Fdx1 (ferredoxin 1): ISO PMID:18821018
- Por (cytochrome p450 oxidoreductase): ISO PMID:18821018
- Fdxr (ferredoxin reductase): ISO PMID:18821018

Genes annotated directly: ISO from SMPDB (4):
- Hsd11b2 (hydroxysteroid 11-beta dehydrogenase 2)
- Akr1d1 (aldo-keto reductase family 1 member D1)
- Cyp21a2 (cytochrome P450 family 21 subfamily A member 2)
- Hsd11b1 (hydroxysteroid 11-beta dehydrogenase 1)

Further genes annotated to more specific terms (6):
- Hsd17b1 (hydroxysteroid 17-beta dehydrogenase 1)
- Hsd17b2 (hydroxysteroid 17-beta dehydrogenase 2)
- Hsd17b3 (hydroxysteroid 17-beta dehydrogenase 3)
- Srd5a1 (steroid 5 alpha-reductase 1)
- Srd5a2 (steroid 5 alpha-reductase 2)
- Sts (steroid sulfatase)
